Comt
Organism: Mus musculus (translated from human by orthology)
Modification: phosphorylation
Evidence: text mining, prediction, high-throughput screens or automatic expansion of pathway diagrams; not curated as such by hand; the effect may be indirect
Protein name: Catechol O-methyltransferase

Proteins and sites reported downstream:
1. Akt1: Ser473 [REACH; PMID 20520724]